Murein Biosynthesis in Borrelia hispanica CRI
Subsystem of EMBL GEMs Borrelia hispanica CRI, a genome-scale metabolic model of Borrelia hispanica CRI. It holds 11 reactions and 4 genes.
The model file names no subsystems; reactions are grouped by the subsystem or pathway that their identifiers have in BiGG, VMH, KEGG or MetaCyc, so a group may be only a fragment of its pathway.

reaction | equation | compartment | EC | gene rule | PMID
MDDCP5pp: Murein D,D-carboxypeptidase (murein5p3p) (periplasm) | H2O + Two linked disacharide pentapeptide and tripeptide murein units (uncrosslinked, middle of chain) -> D-Alanine + Two linked disacharide tetrapeptide and tripeptide murein units (uncrosslinked, middle of chain) | periplasm | 3.4.16.4 | WP_051373876.1 | -
MPTG: Murein polymerizing transglycosylase | 2 Undecaprenyl-diphospho-N-acetylmuramoyl-(N-acetylglucosamine)-L-ala-D-glu-meso-2,6-diaminopimeloyl-D-ala-D-ala [cytosol] -> 2 H+ [cytosol] + 2 Undecaprenyl diphosphate [cytosol] + Two linked disacharide pentapeptide murein units (uncrosslinked, middle of chain) [periplasm] | several | - | WP_024654982.1 or WP_038359712.1 | -
MCTP1App: Murein crosslinking transpeptidase 1A:(A2pm->D-ala) (periplasm) | Two linked disacharide pentapeptide murein units (uncrosslinked, middle of chain) -> D-Alanine + Two disacharide linked murein units, pentapeptide crosslinked tetrapeptide (A2pm->D-ala) (middle of chain) | periplasm | - | WP_024654968.1 | -
MDDCP1pp: Murein D,D-carboxypeptidase (murein5px4p) (periplasm) | H2O + Two disacharide linked murein units, pentapeptide crosslinked tetrapeptide (A2pm->D-ala) (middle of chain) -> D-Alanine + Two disacharide linked murein units, tetrapeptide corsslinked tetrapeptide (A2pm->D-ala) (middle of chain) | periplasm | 3.4.16.4 | WP_051373876.1 | -
MCTP1Bpp: Murein crosslinking transpeptidase 1B:(A2pm->A2pm) (periplasm) | Two linked disacharide pentapeptide murein units (uncrosslinked, middle of chain) -> D-Alanyl-D-alanine + Two disacharide linked murein units, pentapeptide corsslinked tripeptide (A2pm->A2pm) (middle of chain) | periplasm | - | WP_024654968.1 | -
MLDCP3App: Murein L,D-carboxypeptidase (murein5px3p) (periplasm) | H2O + Two disacharide linked murein units, pentapeptide corsslinked tripeptide (A2pm->A2pm) (middle of chain) -> D-Alanyl-D-alanine + Two disacharide linked murein units, tripeptide crosslinked tripeptide (A2pm->A2pm) (middle of chain) | periplasm | 3.4.17.13 | - | -
MDDCP3pp: Murein D,D-carboxypeptidase (murein5p5p) (periplasm) | H2O + Two linked disacharide pentapeptide murein units (uncrosslinked, middle of chain) -> D-Alanine + Two linked disacharide pentapeptide and tetrapeptide murein units (uncrosslinked, middle of chain) | periplasm | 3.4.16.4 | WP_051373876.1 | -
MDDCP4pp: Murein D,D-carboxypeptidase (murein5p4p) (periplasm) | H2O + Two linked disacharide pentapeptide and tetrapeptide murein units (uncrosslinked, middle of chain) -> D-Alanine + Two linked disacharide tetrapeptide murein units (uncrosslinked, middle of chain) | periplasm | 3.4.16.4 | WP_051373876.1 | -
MPTG2: Murein polymerizing transglycosylase 2 (three linked units) | Undecaprenyl-diphospho-N-acetylmuramoyl-(N-acetylglucosamine)-L-ala-D-glu-meso-2,6-diaminopimeloyl-D-ala-D-ala [cytosol] + Two linked disacharide pentapeptide murein units (uncrosslinked, middle of chain) [periplasm] -> H+ [cytosol] + Undecaprenyl diphosphate [cytosol] + Three linked disacharide pentapeptide murein units (uncrosslinked, middle of chain) [periplasm] | several | - | - | -
MCTP2App: Murein crosslinking transpeptidase 1A:(A2pm->D-ala) (periplasm) | Three linked disacharide pentapeptide murein units (uncrosslinked, middle of chain) -> 2 D-Alanine + Three disacharide linked murein units (pentapeptide crosslinked tetrapeptide (A2pm->D-ala) tetrapeptide corsslinked tetrapeptide (A2pm->D-ala)) (middle of chain) | periplasm | - | WP_024654968.1 | -
MDDCP2pp: Murein D,D-carboxypeptidase (murein5px4px4p) (periplasm) | H2O + Three disacharide linked murein units (pentapeptide crosslinked tetrapeptide (A2pm->D-ala) tetrapeptide corsslinked tetrapeptide (A2pm->D-ala)) (middle of chain) -> D-Alanine + Three disacharide linked murein units (tetrapeptide crosslinked tetrapeptide (A2pm->D-ala) & tetrapeptide corsslinked tetrapeptide (A2pm->D-ala)) (middle of chain) | periplasm | 3.4.16.4 | WP_051373876.1 | -

Genes: WP_024654968.1, WP_051373876.1, WP_024654982.1, WP_038359712.1